Responses to stimuli: abiotic stimuli and stresses

Organism: Ipomoea triloba
Source: Plant Reactome R-ITR-8932729; GO: response to stimulus (GO:0050896)

Inferred computationally, by protein orthology, from the curated rice pathway; names of forms and residue numbers follow that pathway's proteins.

Contains the pathways:
- Response to cold temperature
- Response to submergence
- Response to Drought
- Flowering under drought stress
- Response to heavy metals
- Response to salinity
- Gravitropism under normal or artificial gravity environments

Genes (sub-pathways included) (276): LOC115995746, LOC115995847, LOC115995895, LOC115996212, LOC115996548, LOC115996683, LOC115996785, LOC115996829, LOC115996867, LOC115997316, LOC115997319, LOC115997379, LOC115997412, LOC115997967, LOC115998285, LOC115998525, LOC115998781, LOC115998941, LOC115999010, LOC115999029, LOC115999030, LOC115999033, LOC115999088, LOC115999341, LOC115999650, LOC115999779, LOC115999966, LOC116000134, LOC116000337, LOC116000403, LOC116000459, LOC116000463, LOC116000520, LOC116000992, LOC116001014, LOC116001610, LOC116001690, LOC116001820, LOC116001840, LOC116002112, LOC116002601, LOC116002610, LOC116002788, LOC116003040, LOC116003495, LOC116004070, LOC116004198, LOC116004550, LOC116004826, LOC116004888, LOC116004921, LOC116005010, LOC116005215, LOC116005306, LOC116005312, LOC116005344, LOC116005899, LOC116006016, LOC116006117, LOC116006150, LOC116006226, LOC116006294, LOC116006352, LOC116006433, LOC116006678, LOC116006957, LOC116007283, LOC116007391, LOC116007402, LOC116007616, LOC116009158, LOC116009644, LOC116009920, LOC116009992, LOC116010221, LOC116010377, LOC116010510, LOC116010646, LOC116011012, LOC116011063, LOC116011068, LOC116011280, LOC116011790, LOC116011835, LOC116011914, LOC116011915, LOC116012415, LOC116012451, LOC116012556, LOC116012703, LOC116013303, LOC116013343, LOC116013436, LOC116013611, LOC116013696, LOC116013928, LOC116014045, LOC116014210, LOC116014258, LOC116014266, LOC116014364, LOC116014428, LOC116014491, LOC116014678, LOC116014683, LOC116014704, LOC116014712, LOC116014762, LOC116014992, LOC116015231, LOC116015266, LOC116015356, LOC116015425, LOC116016048, LOC116016218, LOC116016545, LOC116016546, LOC116016575, LOC116016687, LOC116016696, LOC116016816, LOC116016844, LOC116016910, LOC116016911, LOC116017167, LOC116017866, LOC116018391, LOC116018723, LOC116018962, LOC116018992, LOC116019655, LOC116019744, LOC116019803, LOC116019846, LOC116019851, LOC116019898, LOC116019905, LOC116020093, LOC116020097, LOC116020682, LOC116020738, LOC116020798, LOC116020814, LOC116020887, LOC116021054, LOC116021128, LOC116021268, LOC116021608, LOC116021887, LOC116022078, LOC116022110, LOC116022148, LOC116022248, LOC116022336, LOC116022407, LOC116022445, LOC116022463, LOC116022495, LOC116022533, LOC116022596, LOC116022798, LOC116022810, LOC116022811, LOC116022841, LOC116022984, LOC116023264, LOC116023693, LOC116023769, LOC116024335, LOC116024348, LOC116024403, LOC116024530, LOC116024664, LOC116024695, LOC116024958, LOC116025225, LOC116025254, LOC116025278, LOC116025473, LOC116025678, LOC116025987, LOC116026110, LOC116026167, LOC116026169, LOC116026872, LOC116026878, LOC116027028, LOC116027171, LOC116027243, LOC116027322, LOC116027359, LOC116027366, LOC116027424, LOC116027497, LOC116027663, LOC116027735, LOC116027777, LOC116027782, LOC116027872, LOC116027924, LOC116028146, LOC116028283, LOC116028304, LOC116028444, LOC116028488, LOC116028527, LOC116028592, LOC116028605, LOC116028627, LOC116028717, LOC116029462, LOC116029499, LOC116029626, LOC116029962, LOC116030124, LOC116030454, LOC116030937, LOC116031465, LOC116031677, LOC116031686, LOC116031717, LOC116031830, LOC116031852, LOC116031878, LOC116031893, LOC116032187, LOC116032209, LOC116032376, LOC116032402, LOC116032486, LOC116032534, LOC116032634, LOC116032778, LOC116032813, LOC116032846, LOC116033020, LOC116033028, LOC116033032, LOC116033512, LOC116033600, LOC116033944, itb01g06690, itb01g21840, itb01g23700, itb01g28910, itb03g01210, itb03g01570, itb03g25270, itb03g28970, itb04g04870, itb04g04880, itb04g05370, itb04g05620, itb04g25080, itb04g31370, itb05g08180, itb06g08540, itb07g00380, itb07g02440, itb07g15920, itb08g04640, itb09g12920, itb09g17690, itb10g05790, itb10g05810, itb10g14290, itb11g06850, itb12g12030, itb12g17530, itb12g26840, itb13g04040, itb13g16020, itb13g23180, itb15g01410, itb15g01420, itb15g03820
Oryza sativa Japonica Group genes: CPK13, CPK5, RBOHE, RBOHF